A KEGG organism pathway
Organism: Streptomyces profundus (Prokaryotes > Bacteria > Actinomycetota > Streptomyces)
The steps and any description are KEGG's general ones. This genome's genes are matched to them by orthology.

Reactions
  2-Hydroxy-5-methyl-1-naphthoate => 2,7-Dihydroxy-5-methyl-1-naphthoate. 2-Hydroxy-5-methyl-1-naphthoate + 2 Reduced ferredoxin + 2 H+ + Oxygen <=> 2,7-Dihydroxy-5-methyl-1-naphthoate + 2 Oxidized ferredoxin + H2O (R10796, EC 1.14.15.31). Catalysed by 2-hydroxy-5-methyl-1-naphthoate 7-hydroxylase: K4G22_03065, K4G22_17425.
  NDP-2-amino-4-oxo-2,6-dideoxy-D-galactose <=> NDP-2-amino-2,6-dideoxy-D-galactose (R11433). Catalysed by NDP-hexose 4-ketoreductase: K4G22_08960.

Other genes on the map
  K4G22_17285: epoxide hydrolase [K21159]
  K4G22_23250: epoxide hydrolase [K21159]

This pathway is Biosynthesis of enediyne antibiotics - Streptomyces profundus.
KEGG pathway sprf01059
Class: Metabolism > Metabolism of terpenoids and polyketides

Enediyne natural products are potent antitumor antibiotics produced by a variety of Actinomycetes. Enediyne has a unique structure consisting of three building blocks: aromatic, sugar and enediyne core. The enediyne core contains two acetylenic groups conjugated to a double bond in a 9- or 10-membered ring, and it is synthesized by an iterative type I polyketide synthase and other tailoring proteins. The 10-membered enediyne such as calicheamicin also contains an allylic trisulfide group, which acts as a trigger for diradical formation. This diagram shows the biosynthesis of C-1027, maduropeptin, neocarzinostatin, kedarcidin and calicheamicin. Some aromatic moieties are synthesized via iterative type I polyketide synthases, and others are derived from chorismate and aromatic amino acids such as tyrosine and azatyrosine. Finally, the aromatic and sugar building blocks are attached to the enediyne core by acyltransferases, condensation enzymes and glucosyltransferases.
